# Ascorbate and aldarate metabolism - Falco cherrug (Saker falcon)
KEGG pathway fch00053
Organism: Falco cherrug (Saker falcon) (Eukaryotes > Animals > Birds > Falconiformes)
Derived from the reference map by orthology, which does not show that the pathway is active here.
Class: Metabolism > Carbohydrate metabolism

## Ascorbate biosynthesis, animals, glucose-1P => ascorbate (module M00129, complete in this genome)
1) D-Glucose 1-phosphate => UDP-glucose. UTP + D-Glucose 1-phosphate <=> Diphosphate + UDP-glucose (R00289, EC 2.7.7.9). Catalysed by UTP--glucose-1-phosphate uridylyltransferase: UGP2 (102046430).
2) UDP-glucose => UDP-glucuronate. UDP-glucose + H2O + 2 NAD+ <=> UDP-glucuronate + 2 NADH + 2 H+ (R00286, EC 1.1.1.22). Catalysed by UDPglucose 6-dehydrogenase: UGDH (102053396).
3) UDP-glucuronate <=> beta-D-Glucuronoside. UDP-glucuronate + ROH <=> UDP + beta-D-Glucuronoside (R01383, EC 2.4.1.17). Catalysed by glucuronosyltransferase: 102058629, 102049059.
4) beta-D-Glucuronoside => D-Glucuronate. H2O + beta-D-Glucuronoside <=> D-Glucuronate + Alcohol (R01478, EC 3.2.1.31). Catalysed by beta-glucuronidase: GUSB (102054336); klotho: KL (102053204).
5) D-Glucuronate <=> L-Gulonate. L-Gulonate + NADP+ <=> D-Glucuronate + NADPH + H+ (R01481, EC 1.1.1.2). Catalysed by alcohol dehydrogenase (NADP+): AKR1A1 (102058485).
6) L-Gulonate <=> L-Gulono-1,4-lactone. L-Gulono-1,4-lactone + H2O <=> L-Gulonate (R02933, EC 3.1.1.17). Catalysed by gluconolactonase: 102046027, RGN (102058317).
7) L-Gulono-1,4-lactone => Ascorbate. L-Gulono-1,4-lactone + Oxygen <=> L-xylo-Hexulonolactone + Hydrogen peroxide (R03184, EC 1.1.3.8). Catalysed by L-gulonolactone oxidase: 102048039. Then: Ascorbate <=> L-xylo-Hexulonolactone (R00647). Non-enzymatic. Alternatively: L-Gulono-1,4-lactone + Oxygen <=> Ascorbate + Hydrogen peroxide (R10053, EC 1.1.3.8). Catalysed by L-gulonolactone oxidase: 102048039.

## Further reactions
* myo-Inositol => D-Glucuronate. myo-Inositol + Oxygen <=> D-Glucuronate + H2O (R01184, EC 1.13.99.1). Catalysed by inositol oxygenase: MIOX (102050297).
* UDP-glucuronate => D-Glucuronate. UDP-glucuronate + H2O <=> UDP + D-Glucuronate (R08615, EC 2.4.1.17). Catalysed by glucuronosyltransferase: 102058629, 102049059.
* D-Glucuronolactone <=> D-Glucarate. D-Glucuronolactone + NAD+ + 2 H2O <=> D-Glucarate + NADH + H+ (R02957, EC 1.2.1.3). Catalysed by aldehyde dehydrogenase (NAD+): ALDH2 (102047224), 102054398; aldehyde dehydrogenase family 9 member A1: ALDH9A1 (102058365); aldehyde dehydrogenase family 7 member A1: ALDH7A1 (102052577).
* 2,5-Dioxopentanoate <=> 2-Oxoglutarate. 2,5-Dioxopentanoate + NADP+ + H2O <=> 2-Oxoglutarate + NADPH + H+ (R00264, EC 1.2.1.3). Catalysed by aldehyde dehydrogenase (NAD+): ALDH2, 102054398.

## Modules complete in this genome
* Ascorbate biosynthesis, animals, glucose-1P => ascorbate (M00129)
